One subsystem of EMBL GEMs Rudaea cellulosilytica DSM 22992, a genome-scale metabolic model of Rudaea cellulosilytica DSM 22992: 12 reactions and 14 genes.
The model file names no subsystems; reactions are grouped by the subsystem or pathway that their identifiers have in BiGG, VMH, KEGG or MetaCyc, so a group may be only a fragment of its pathway.

1. Aspartate kinase, EC 2.7.2.4
   L-Aspartate + ATP <-> 4-Phospho-L-aspartate + ADP  (cytosol)
   Genes: WP_018973914.1 or WP_083919014.1

2. Aspartate-semialdehyde dehydrogenase, EC 1.2.1.11
   L-Aspartate 4-semialdehyde + NADP+ + Phosphate <-> 4-Phospho-L-aspartate + H+ + NADPH  (cytosol)
   Genes: WP_018974045.1

3. L-allo-threonine dehydrogenase, EC 1.1.1.381
   L-Allo-threonine + NADP+ <-> L-2-Amino-3-oxobutanoate + H+ + NADPH  (cytosol)
   Genes: WP_018973305.1

4. Homoserine dehydrogenase (NADPH), EC 1.1.1.3
   L-Homoserine + NADP+ <-> L-Aspartate 4-semialdehyde + H+ + NADPH  (cytosol)
   Genes: WP_083919014.1

5. Dihydrodipicolinate synthase
   L-Aspartate 4-semialdehyde + Pyruvate -> 2,3-Dihydrodipicolinate + H+ + 2 H2O  (cytosol)
   Genes: WP_018971355.1 or WP_018973665.1

6. Dihydrodipicolinate reductase (NADPH), EC 1.3.1.26
   2,3-Dihydrodipicolinate + H+ + NADPH -> NADP+ + 2,3,4,5-Tetrahydrodipicolinate  (cytosol)
   Genes: WP_018974651.1

7. Tetrahydrodipicolinate succinylase, EC 2.3.1.117
   H2O + Succinyl-CoA + 2,3,4,5-Tetrahydrodipicolinate -> CoA + N-Succinyl-2-L-amino-6-oxoheptanedioate  (cytosol)
   Genes: WP_018972937.1

8. Succinyldiaminopimelate transaminase, EC 2.6.1.17
   2-Oxoglutarate + N-Succinyl-LL-2,6-diaminoheptanedioate <-> L-Glutamate + N-Succinyl-2-L-amino-6-oxoheptanedioate  (cytosol)
   Genes: WP_018972047.1

9. Succinyl-diaminopimelate desuccinylase, EC 3.5.1.18
   H2O + N-Succinyl-LL-2,6-diaminoheptanedioate -> LL-2,6-Diaminoheptanedioate + Succinate  (cytosol)
   Genes: WP_018972940.1 or WP_018973694.1

10. Diaminopimelate epimerase, EC 5.1.1.7
   LL-2,6-Diaminoheptanedioate <-> Meso-2,6-Diaminoheptanedioate  (cytosol)
   Genes: WP_018972020.1

11. Diaminopimelate decarboxylase, EC 4.1.1.20
   Meso-2,6-Diaminoheptanedioate + H+ -> CO2 + L-Lysine  (cytosol)
   Genes: WP_018973914.1 or WP_018974344.1

12. Threonine synthase, EC 4.2.3.1
   H2O + O-Phospho-L-homoserine -> Phosphate + L-Threonine  (cytosol)
   Genes: WP_018974627.1

Genes: WP_018974045.1, WP_018973914.1, WP_083919014.1, WP_018973305.1, WP_018974344.1, WP_018972020.1, WP_018974651.1, WP_018971355.1, WP_018973665.1, WP_018972940.1, WP_018973694.1, WP_018972047.1, WP_018972937.1, WP_018974627.1

Subsystem: Threonine and Lysine Metabolism